Organism: Streptomyces antimycoticus. Proteins placed by automatic annotation (unreviewed entries).

Sub-pathway: alpha-ribazole from 5,6-dimethylbenzimidazole
Step 1 of 2: nicotinate-nucleotide--dimethylbenzimidazole phosphoribosyltransferase (EC 2.4.2.21). Genes: cobT (SANT12839_030550, A0A4D4K8F2), cobT (SANT12839_077540, A0A4D4KEV8)
  5,6-dimethylbenzimidazole + nicotinate beta-D-ribonucleotide = alpha-ribazole 5'-phosphate + nicotinate + H(+) [RHEA:11196]

Pathway: alpha-ribazole biosynthesis (nucleoside biosynthesis) in Streptomyces antimycoticus.
